Organism: Cyprinus carpio. Proteins placed by automatic annotation (unreviewed entries).

Sub-pathway: L-glutamate 5-semialdehyde from L-glutamate
Step 2 of 2: glutamate-5-semialdehyde dehydrogenase (EC 1.2.1.41); glutamate 5-kinase (EC 2.7.2.11). Genes: aldh18a1 (A0A8C1GJ29), LOC109056685 (A0A8C1P712)
  L-glutamate 5-semialdehyde + phosphate + NADP(+) = L-glutamyl 5-phosphate + NADPH + H(+) [RHEA:19541]
  L-glutamate + ATP = L-glutamyl 5-phosphate + ADP [RHEA:14877]

Sub-pathway: L-proline from L-glutamate 5-semialdehyde
Step 1 of 1: pyrroline-5-carboxylate reductase (EC 1.5.1.2). Genes: ENSCCRG00010027435.1 (A0A8C1LMV8), ENSCCRG00010039714.1 (A0A8C1NFL8)
  L-proline + NAD(+) = (S)-1-pyrroline-5-carboxylate + NADH + 2 H(+) [RHEA:14105]
  L-proline + NADP(+) = (S)-1-pyrroline-5-carboxylate + NADPH + 2 H(+) [RHEA:14109]
Step 1 of 1: pyrroline-5-carboxylate reductase (EC 1.5.1.2). Genes: pycr3 (A0A8C1LQ85), ENSCCRG00010043748.1 (A0A8C1P639)
  L-proline + NADP(+) = (S)-1-pyrroline-5-carboxylate + NADPH + 2 H(+) [RHEA:14109]
  L-proline + NAD(+) = (S)-1-pyrroline-5-carboxylate + NADH + 2 H(+) [RHEA:14105]

Not placed at a step:
Other members. Genes: ENSCCRG00010039372.1 (A0A8C1R5Y1)

Pathway: L-proline biosynthesis (amino-acid biosynthesis) in Cyprinus carpio.
